# Protein homeostasis > ubiquitin-proteasome system > N-degron pathways > Pro/N-degron pathway > GID ubiquitination complex > component GID9

Organism: Cardamine hirsuta
Source: MapMan bin assignment (PLAZA 5.0)

Genes assigned to this bin (1):
- CARHR165090

Identifier: 19.2.1.3.1.9
Parent bin: Protein homeostasis > ubiquitin-proteasome system > N-degron pathways > Pro/N-degron pathway > GID ubiquitination complex
